A KEGG organism pathway
Organism: Coraliomargarita akajimensis (Prokaryotes > Bacteria > Verrucomicrobiota > Coraliomargarita)
The steps and any description are KEGG's general ones. This genome's genes are matched to them by orthology.

## Reaction sequence 1
Step 1: Acetyl-CoA <=> Acetyl phosphate. Acetyl-CoA + Orthophosphate <=> CoA + Acetyl phosphate (R00230, EC 2.3.1.8). Catalysed by phosphate acetyltransferase: Caka_1049; phosphate acetyltransferase: Caka_1050, Caka_1429.
Step 2: Acetyl phosphate <=> Acetate. ATP + Acetate <=> ADP + Acetyl phosphate (R00315, EC 2.7.2.1). Catalysed by acetate kinase: Caka_1430.

## Reaction sequence 2 (genes listed for only part of it)
Step 1: Acetyl-CoA => Pyruvate. 2 Reduced ferredoxin + Acetyl-CoA + CO2 + 2 H+ <=> 2 Oxidized ferredoxin + Pyruvate + CoA (R01196, EC 1.2.7.1). Catalysed by pyruvate-ferredoxin/flavodoxin oxidoreductase: Caka_1152, Caka_2841. Alternatively: Pyruvate + CoA + Oxidized flavodoxin <=> Acetyl-CoA + CO2 + Reduced flavodoxin (R10866, EC 1.2.8.1). Catalysed by pyruvate-ferredoxin/flavodoxin oxidoreductase: Caka_1152, Caka_2841.
Step 2: Pyruvate => Phosphoenolpyruvate. ATP + Pyruvate + Orthophosphate <=> AMP + Phosphoenolpyruvate + Diphosphate (R00206, EC 2.7.9.1). Catalysed by pyruvate, orthophosphate dikinase: Caka_2519.
Step 3: Phosphoenolpyruvate => Oxaloacetate. Orthophosphate + Oxaloacetate <=> H2O + Phosphoenolpyruvate + CO2 (R00345, EC 4.1.1.31). Catalysed by phosphoenolpyruvate carboxylase: Caka_1459.
Step 4: Oxaloacetate => (S)-Malate. (S)-Malate + NAD+ <=> Oxaloacetate + NADH + H+ (R00342, EC 1.1.1.37). Catalysed by malate dehydrogenase: Caka_2804.
Step 5: (S)-Malate <=> Fumarate. (S)-Malate <=> Fumarate + H2O (R01082, EC 4.2.1.2). Catalysed by fumarate hydratase, class I: Caka_1195.
Step 6: Fumarate <=> Succinate. Quinone + Succinate <=> Hydroquinone + Fumarate (R02164, EC 1.3.5.1). Catalysed by succinate dehydrogenase flavoprotein subunit: Caka_1739; succinate dehydrogenase iron-sulfur subunit: Caka_1738; succinate dehydrogenase cytochrome b subunit: Caka_1740.
Step 7: Succinate => Succinyl-CoA. ATP + Succinate + CoA <=> ADP + Orthophosphate + Succinyl-CoA (R00405, EC 6.2.1.5). Catalysed by succinyl-CoA synthetase alpha subunit: Caka_0736; succinyl-CoA synthetase beta subunit: Caka_0735.
Step 8: Succinyl-CoA => 2-Oxoglutarate. Reaction R01197. No gene is listed for this step.
Step 9: 2-Oxoglutarate => Isocitrate. Isocitrate + NADP+ <=> 2-Oxoglutarate + CO2 + NADPH + H+ (R00267, EC 1.1.1.42). Catalysed by isocitrate dehydrogenase: Caka_2526.
Step 10: Isocitrate => cis-Aconitate. Isocitrate <=> cis-Aconitate + H2O (R01900, EC 4.2.1.3). Catalysed by aconitate hydratase 2 / 2-methylisocitrate dehydratase: Caka_0049.
Step 11: cis-Aconitate => Citrate. Citrate <=> cis-Aconitate + H2O (R01325, EC 4.2.1.3). Catalysed by aconitate hydratase 2 / 2-methylisocitrate dehydratase: Caka_0049.
Step 12: Citrate => (3S)-Citryl-CoA. Reaction R01322. No gene is listed for this step.
Step 13: (3S)-Citryl-CoA => Oxaloacetate + Acetyl-CoA. Reaction R00354. No gene is listed for this step.

## Further reactions
  Acetyl-CoA => Malonyl-CoA. ATP + Acetyl-CoA + HCO3- <=> ADP + Orthophosphate + Malonyl-CoA (R00742, EC 6.4.1.2). Catalysed by acetyl-CoA carboxylase, biotin carboxylase subunit: Caka_1864; acetyl-CoA carboxylase carboxyl transferase subunit alpha: Caka_1442; acetyl-CoA carboxylase carboxyl transferase subunit beta: Caka_1971; acetyl-CoA carboxylase biotin carboxyl carrier protein: Caka_1863.
  (S)-Methylmalonyl-CoA => (R)-Methylmalonyl-CoA. (R)-Methylmalonyl-CoA <=> (S)-Methylmalonyl-CoA (R02765, EC 5.1.99.1). Catalysed by methylmalonyl-CoA/ethylmalonyl-CoA epimerase: Caka_0800.
  (R)-Methylmalonyl-CoA <=> Succinyl-CoA (R00833, EC 5.4.99.2). Catalysed by methylmalonyl-CoA mutase: Caka_0801, Caka_0802.
  10-Formyltetrahydrofolate => 5,10-Methenyltetrahydrofolate. 5,10-Methenyltetrahydrofolate + H2O <=> 10-Formyltetrahydrofolate + H+ (R01655, EC 3.5.4.9). Catalysed by methylenetetrahydrofolate dehydrogenase (NADP+) / methenyltetrahydrofolate cyclohydrolase: Caka_1322.
  5,10-Methenyltetrahydrofolate => 5,10-Methylenetetrahydrofolate. 5,10-Methylenetetrahydrofolate + NADP+ <=> 5,10-Methenyltetrahydrofolate + NADPH (R01220, EC 1.5.1.5). Catalysed by methylenetetrahydrofolate dehydrogenase (NADP+) / methenyltetrahydrofolate cyclohydrolase: Caka_1322.
  5,10-Methylenetetrahydrofolate => 5-Methyltetrahydrofolate. 5-Methyltetrahydrofolate + NAD+ <=> 5,10-Methylenetetrahydrofolate + NADH + H+ (R07168, EC 1.5.1.54). Catalysed by methylenetetrahydrofolate reductase (NADH): Caka_1393.
  Acetate => Acetyl-CoA. ATP + Acetate + CoA <=> AMP + Diphosphate + Acetyl-CoA (R00235, EC 6.2.1.1). Catalysed by acetyl-CoA synthetase: Caka_1066.

The pathway described above: Carbon fixation pathways in prokaryotes - Coraliomargarita akajimensis
KEGG pathway caa00720
Class: Metabolism > Energy metabolism

Carbon fixation is an important pathway for autotrophs living in various environments. Plants and cyanobacteria fix CO2 as organic compounds using solar energy mainly by the reductive pentose phosphate cycle (also called Calvin cycle, Calvin-Benson cycle, or Calvin-Benson-Bassham cycle). There are, at least, five additional carbon fixation pathways known to exist in autotrophic bacteria and archaea, which differ in reducing compounds, energy source, and oxygen sensitivity of enzymes. (i) The reductive citric acid cycle (Arnon-Buchanan cycle) is found in microaerophiles and anaerobes, such as green sulfur bacteria. In one complete turn of this cycle, four molecules of CO2 are fixed by the enzymes that are sensitive to oxygen, resulting in the production of one molecule of oxaloacetate, which is itself an intermediate of the cycle. (ii) The reductive acetyl-CoA pathway (Wood-Ljungdahl pathway) is found in strictly anaerobic bacteria and archaea (Proteobacteria, Planctomycetes, Spirochaetes, and Euryarchaeota), some of which are methane-forming. A bifunctional enzyme, carbon monoxide dehydrogenase/acetyl-CoA synthase, catalyzes the reactions from CO2 to CO and from CO2 to a methyl group, and then to generate acetyl-CoA. (iii) The 3-hydroxypropionate bicycle is found in some green non-sulphur bacteria of the family Chloroflexaceae. In one complete turn of this bicycle, three molecules of bicarbonate are converted into one molecule of pyruvate. In addition, this bicycle provides the secondary benefit of useful intermediates for biosynthesis: acetyl-CoA, glyoxylate, and succinyl-CoA. (iv) The hydroxypropionate-hydroxybutyrate cycle is found in aerobic Crenarchaeota, Acidianus, Metallosphaera, and Sulfolobales. Some of the intermediates and the carboxylation reactions are the same as in the 3-hydroxypropionate bicycle. One complete turn of this cycle generates two molecules of acetyl-CoA, one of which is reutilized in the the cycle and the other is removed for cell material biosynthesis. (v) The dicarboxylate-hydroxybutyrate cycle was named after its intermediates: succinate (a kind of dicarboxylate) and hydroxybutyrate. This cycle has been found only in Ignicoccus hospitals, a strictly anaerobic hyperthermophilic archaea. Recent genome study suggests that this cycle may exist in Desulfurococcales (to which Ignicoccus belongs) and Thermoproteales (a taxon close to the origin of archaea). The first half of the cycle, from acetyl-CoA to succinate-CoA, corresponds to the reductive citric acid cycle and the latter half of the cycle, from succinate-CoA to two molecules of acetyl-CoA, corresponds to the hydroxypropionate-hydroxybutyrate cycle.

## Modules complete in this genome
  Phosphate acetyltransferase-acetate kinase pathway, acetyl-CoA => acetate (M00579)
